Ligand: F7
Organism: Gallus gallus

Receptors in cell-cell communication lists:
1. F3: listed by ConnectomeDB2025; inferred from the human pair; PMID 9925787